Cell wall organisation > hemicellulose > heteromannan > biosynthesis > galactoglucomannan galactosyltransferase (MUCI10)
Olea europaea, MapMan bin assignment (PLAZA 5.0)

Identifier: 21.2.3.1.3
Parent bin: Cell wall organisation > hemicellulose > heteromannan > biosynthesis

Genes assigned to this bin (3):
- Oeu021442.1
- Oeu013333.1
- Oeu011982.1
